A KEGG organism pathway
Organism: Sphingobacterium faecium (Prokaryotes > Bacteria > Bacteroidota > Sphingobacterium)
Projected from a reference pathway through KEGG orthologs, so not all of it need apply to this organism.

## Reactions
- Malonyl-CoA + Acyl-carrier protein => Malonyl-[acyl-carrier protein]. Malonyl-CoA + Acyl-carrier protein <=> CoA + Malonyl-[acyl-carrier protein] (R01626, EC 2.3.1.39). Catalysed by [acyl-carrier-protein] S-malonyltransferase: fabD (MUK51_18760).

## Other genes on the map
- MUK51_05775: phosphopantetheine-binding protein [K02078]
- MUK51_16675: acyl carrier protein [K02078]
- MUK51_13030: acyl-ACP desaturase [K03921; EC 1.14.19.2, 1.14.19.11, 1.14.19.26]

Name of this pathway: Mycolic acid biosynthesis - Sphingobacterium faecium
KEGG pathway sfae00074
Class: Metabolism > Lipid metabolism
